Organism: Thermanaerosceptrum fracticalcis. Proteins placed by automatic annotation (unreviewed entries).

Sub-pathway: chorismate from D-erythrose 4-phosphate and phosphoenolpyruvate
Step 2 of 7: 3-dehydroquinate synthase (EC 4.2.3.4). Genes: aroB (BR63_16065, A0A7G6E6F1)
  7-phospho-2-dehydro-3-deoxy-D-arabino-heptonate = 3-dehydroquinate + phosphate [RHEA:21968]
Step 3 of 7: 3-dehydroquinate dehydratase (EC 4.2.1.10). Genes: aroQ (BR63_03830, A0A7G6E0B7)
  3-dehydroquinate = 3-dehydroshikimate + H2O [RHEA:21096]
Step 4 of 7: shikimate dehydrogenase (NADP(+)) (EC 1.1.1.25); quinate/shikimate dehydrogenase [NAD(P)(+)] (EC 1.1.1.282); quinate/shikimate dehydrogenase (NAD(+)) (EC 1.1.1.24). Genes: aroE (BR63_16055, A0A7G6E6F0)
  shikimate + NADP(+) = 3-dehydroshikimate + NADPH + H(+) [RHEA:17737]
  shikimate + NAD(+) = 3-dehydroshikimate + NADH + H(+) [RHEA:17741]
  L-quinate + NAD(+) = 3-dehydroquinate + NADH + H(+) [RHEA:22364]
Step 5 of 7: shikimate kinase (EC 2.7.1.71). Genes: aroK (BR63_03745, A0A7G6E0A2), aroK (BR63_08195, A0A7G6E2I9)
  shikimate + ATP = 3-phosphoshikimate + ADP + H(+) [RHEA:13121]
Step 6 of 7: 3-phosphoshikimate 1-carboxyvinyltransferase (EC 2.5.1.19). Genes: aroA (BR63_16050, A0A7G6E6E9)
  3-phosphoshikimate + phosphoenolpyruvate = 5-O-(1-carboxyvinyl)-3-phosphoshikimate + phosphate [RHEA:21256]
Step 7 of 7: chorismate synthase (EC 4.2.3.5). Genes: aroC (BR63_16060, A0A7G6E8S3)
  5-O-(1-carboxyvinyl)-3-phosphoshikimate = chorismate + phosphate [RHEA:21020]

Pathway: chorismate biosynthesis (metabolic intermediate biosynthesis) in Thermanaerosceptrum fracticalcis.
